Glyoxylate cycle in Novosphingobium ginsenosidimutans

Class: Carbohydrate metabolism. Proteins placed by automatic annotation (unreviewed entries).

Sub-pathway: (S)-malate from isocitrate
Step 2 of 2: malate synthase (EC 2.3.3.9). Genes: glcB (FRF71_00770, A0A5B8S1P3)
  glyoxylate + acetyl-CoA + H2O = (S)-malate + CoA + H(+) [RHEA:18181]
